Organism: Zea mays
Source: MapMan bin assignment (MapMan store resource 537)

Factor (1):
LOC103632169

Carrier protein (3):
LOC100272296, LOC100272631, LOC100277042

Factor (5):
- LOC100217039 (uncharacterized LOC100217039)
- LOC103633121 (ADP-ribosylation factor GTPase-activating protein AGD3)
- Zm00001d006392
- Zm00001d015038
- Zm00001d034660

Factor (2):
- LOC103625884 (protein NAR1)
- LOC103644006 (protein NAR1)

MapMan bin: Coenzyme metabolism > iron-sulfur cluster assembly machinery > cytosolic CIA system > transfer phase
Identifier: 7.11.3.2
Parent bin: Coenzyme metabolism > iron-sulfur cluster assembly machinery > cytosolic CIA system
Child terms with annotated genes: Coenzyme metabolism > iron-sulfur cluster assembly machinery > cytosolic CIA system > transfer phase > assembly factor (CIA1) (1); Coenzyme metabolism > iron-sulfur cluster assembly machinery > cytosolic CIA system > transfer phase > carrier protein (CIA2/AE7) (3); Coenzyme metabolism > iron-sulfur cluster assembly machinery > cytosolic CIA system > transfer phase > assembly factor (MMS19) (5); Coenzyme metabolism > iron-sulfur cluster assembly machinery > cytosolic CIA system > transfer phase > assembly factor (NAR1) (2)
